FAD biosynthesis in Breznakia blatticola

Class: Cofactor biosynthesis. Proteins placed by automatic annotation (unreviewed entries).

Sub-pathway: FAD from FMN
Step 1 of 1: FAD synthase (EC 2.7.7.2); riboflavin kinase (EC 2.7.1.26). Genes: EDD63_10497 (A0A4V3G960)
  FMN + ATP + H(+) = FAD + diphosphate [RHEA:17237]
  riboflavin + ATP = FMN + ADP + H(+) [RHEA:14357]
